Ascorbate and aldarate metabolism - Mesoflavibacter sp. HG96
KEGG pathway mesq00053
Organism: Mesoflavibacter sp. HG96 (Prokaryotes > Bacteria > Bacteroidota > Mesoflavibacter)
The steps and any description are KEGG's general ones. This genome's genes are matched to them by orthology.
Class: Metabolism > Carbohydrate metabolism

## Reactions
  UDP-glucose => UDP-glucuronate. UDP-glucose + H2O + 2 NAD+ <=> UDP-glucuronate + 2 NADH + 2 H+ (R00286, EC 1.1.1.22). Catalysed by UDPglucose 6-dehydrogenase: C7H62_1049.
  D-Glucuronolactone <=> D-Glucarate. D-Glucuronolactone + NAD+ + 2 H2O <=> D-Glucarate + NADH + H+ (R02957, EC 1.2.1.3). Catalysed by aldehyde dehydrogenase (NAD+): C7H62_2624.
  2,5-Dioxopentanoate <=> 2-Oxoglutarate. 2,5-Dioxopentanoate + NADP+ + H2O <=> 2-Oxoglutarate + NADPH + H+ (R00264, EC 1.2.1.3). Catalysed by aldehyde dehydrogenase (NAD+): C7H62_2624.

## Compounds on the reference map, across all species
Pyruvate; 2-Oxoglutarate; UDP-glucose; Ascorbate; GDP-mannose; myo-Inositol; UDP-glucuronate; D-Glucuronate; D-Arabinose; D-Xylulose 5-phosphate; L-Arabinose; D-Galacturonate; 2,5-Dioxopentanoate; L-Arabinonate; D-Tagaturonate; UDP-D-galacturonate; 3-Dehydro-L-gulonate; D-Arabinono-1,4-lactone; 5-Dehydro-4-deoxy-D-glucarate; 2-Dehydro-3-deoxy-L-arabinonate; L-Gulonate; D-Glucarate; D-Arabinonate; D-Galactarate; L-Gulono-1,4-lactone; Monodehydroascorbate; L-Ribulose 5-phosphate; L-Arabinono-1,4-lactone; L-Galactono-1,4-lactone; 2-Hydroxy-3-oxopropanoate; Threonate; L-Galactose; GDP-L-galactose; D-Glucuronolactone; beta-D-Glucuronoside; 3-Dehydro-L-threonate; L-xylo-Hexulonolactone; L-Xylulose 5-phosphate; 2-Dehydro-3-deoxy-D-xylonate; 2-Dehydro-3-deoxy-D-glucarate; 1-Phospho-alpha-D-galacturonate; (4R,5S)-4,5,6-Trihydroxy-2,3-dioxohexanoate; D-Glucuronate 1-phosphate; L-Xylonate; L-Lyxonate; Dehydroascorbate; Dehydro-D-arabinono-1,4-lactone; 3-Dehydro-L-gulonate 6-phosphate; L-Gulose; L-Gulose 1-phosphate; GDP-L-gulose; beta-L-Galactose 1-phosphate; L-Galactonate; L-Ascorbate 6-phosphate; D-Galactaro-1,5-lactone; D-Galactaro-1,4-lactone; L-Galactono-1,5-lactone

## Related pathways
  Citrate cycle (TCA cycle); Pentose and glucuronate interconversions; Fructose and mannose metabolism; Amino sugar and nucleotide sugar metabolism; Glyoxylate and dicarboxylate metabolism
